Organism: Bacteroides pyogenes. Proteins placed by automatic annotation (unreviewed entries).

Sub-pathway: agmatine from L-arginine
Step 1 of 1: arginine decarboxylase (EC 4.1.1.19). Genes: speA (FNJ60_01040, A0A5D3F2F5)
  L-arginine + H(+) = agmatine + CO2 [RHEA:17641]

Pathway: agmatine biosynthesis (amine and polyamine biosynthesis) in Bacteroides pyogenes.
